Organism: Glycine max
Source: MapMan bin assignment (PLAZA 5.0)

Outer ring (19):
- LOC100786552 (nuclear pore complex protein NUP107)
- LOC100812825 (protein SEH1)
- LOC100793167 (nuclear pore complex protein NUP133)
- LOC100807578 (nuclear pore complex protein NUP160)
- LOC100808599 (aladin)
- LOC100780148 (nuclear pore complex protein NUP133)
- LOC100527204 (protein RAE1)
- LOC100780788 (protein SEH1)
- LOC100778776 (nuclear pore complex protein NUP43)
- LOC100781306 (aladin)
- LOC100819240 (putative mRNA export factor)
- LOC100780721 (rae1-like protein At1g80670-like)
- LOC100779024 (E3 ubiquitin-protein ligase HOS1)
- LOC100817671 (nuclear pore complex protein NUP160)
- LOC100790851 (E3 ubiquitin-protein ligase HOS1)
- LOC100785741 (nuclear pore complex protein NUP85)
- LOC100790967 (nuclear pore complex protein NUP96)
- LOC100803005 (protein RAE1)
- LOC100795073 (nuclear pore complex protein NUP43)

Inner ring (7):
- Glyma.11G098551
- LOC100777616 (nuclear pore complex protein NUP205)
- LOC100791857 (protein CPR-5)
- LOC100794352 (nuclear pore complex protein NUP155)
- LOC100796560 (nucleoporin NUP188)
- LOC100798527 (nuclear pore complex protein NUP155)
- LOC100806289 (uncharacterized LOC100806289)

Linker subcomplex (4):
- Glyma.18G028233
- LOC100777660 (nuclear pore complex protein NUP93A)
- LOC100782831 (nuclear pore complex protein NUP93A)
- LOC100801853 (nuclear pore complex protein NUP88)

Transmembrane ring (3):
LOC100778001, LOC100796588, LOC100800150

Basket (8):
LOC100788022, LOC100797325, LOC100803645, LOC100804833, LOC100811882, LOC100815527, LOC100816316, LOC100818785

Central subcomplex (10):
- LOC100797030 (nuclear pore complex protein NUP54)
- LOC100803145 (nuclear pore complex protein NUP35)
- LOC100786534 (nuclear pore complex protein NUP98A)
- LOC100776992 (nuclear pore complex protein NUP58)
- LOC100805204 (nuclear pore complex protein NUP58)
- LOC100783752 (uncharacterized LOC100783752)
- LOC100789177 (nuclear pore complex protein NUP98A)
- LOC100781711 (nuclear pore complex protein NUP62)
- LOC100803385 (nuclear pore complex protein NUP62)
- LOC100791608 (nuclear pore complex protein NUP54)

Cytoplasmic filaments (4):
- LOC100806517 (nuclear pore complex protein NUP214)
- LOC100814339 (zinc finger CCCH domain-containing protein 16)
- LOC100794048 (nuclear pore complex protein NUP214)
- LOC100782777 (zinc finger CCCH domain-containing protein 16)

MapMan bin: Protein translocation > nucleus > nucleocytoplasmic transport > nuclear pore complex (NPC)
Identifier: 23.5.1.1
Parent bin: Protein translocation > nucleus > nucleocytoplasmic transport
Child terms with annotated genes: Protein translocation > nucleus > nucleocytoplasmic transport > nuclear pore complex (NPC) > outer ring (19); Protein translocation > nucleus > nucleocytoplasmic transport > nuclear pore complex (NPC) > inner ring (7); Protein translocation > nucleus > nucleocytoplasmic transport > nuclear pore complex (NPC) > linker subcomplex (4); Protein translocation > nucleus > nucleocytoplasmic transport > nuclear pore complex (NPC) > transmembrane ring (3); Protein translocation > nucleus > nucleocytoplasmic transport > nuclear pore complex (NPC) > nuclear basket (8); Protein translocation > nucleus > nucleocytoplasmic transport > nuclear pore complex (NPC) > central subcomplex (10); Protein translocation > nucleus > nucleocytoplasmic transport > nuclear pore complex (NPC) > cytoplasmic filaments (4)
